Integrated stress response (ISR) signaling pathway - Prunus avium (sweet cherry)
KEGG pathway pavi04156
Organism: Prunus avium (sweet cherry) (Eukaryotes > Plants > Eudicots > Rose family)
Genes are placed on KEGG's reference pathway by orthology. The organism may not use every step.
Class: Cellular Processes > Cell growth and death

Genes:
* 110758869: luminal-binding protein 5 [K09490; EC 5.6.1.10]
* 110759196: luminal-binding protein 5-like isoform X1 [K09490; EC 5.6.1.10]
* GCN2 (110756268): eIF-2-alpha kinase GCN2 isoform X1 [K16196; EC 2.7.11.1]
* 110746308: uncharacterized protein LOC110746308 [K08341]
* 110748716: autophagy-related protein 8i-like isoform X1 [K08341]
* 110752384: autophagy-related protein 8i-like [K08341]
* 110755774: autophagy-related protein 8i-like isoform X1 [K08341]
* 110760327: autophagy-related protein 8-like [K08341]
* 110763129: autophagy-related protein 8C-like [K08341]
* 110763384: autophagy-related protein 8i-like [K08341]
* 110766725: autophagy-related protein 8C-like [K08341]
* 110767886: microtubule-associated proteins 1A/1B light chain 3A-like isoform X1 [K08341]
* 110769750: autophagy-related protein 8C [K08341]
* ATG8F (110771893): autophagy-related protein 8f [K08341]
* 110760185: heat shock protein 90-2 [K04079]
* 110767700: heat shock protein 83 [K04079]
* 110767719: uncharacterized protein LOC110767719 [K23010; EC 3.4.24.-]
* LON1 (110762891): lon protease homolog 1, mitochondrial [K08675; EC 3.4.21.53]
* 110749749: eukaryotic translation initiation factor 2 subunit alpha homolog [K03237]
* 110750790: eukaryotic translation initiation factor 2 subunit beta [K03238]
* 110750810: eukaryotic translation initiation factor 2 subunit beta-like [K03238]
* 110751432: eukaryotic translation initiation factor 2 subunit beta-like [K03238]
* 110744365: eukaryotic translation initiation factor 2 subunit gamma-like [K03242]
* 110750233: eukaryotic translation initiation factor 2 subunit gamma-like [K03242]
* 110761687: translation initiation factor eIF-2B subunit alpha-like [K03239]
* 110745729: translation initiation factor eIF-2B subunit beta-like [K03754]
* 110774333: translation initiation factor eIF-2B subunit beta isoform X1 [K03754]
* 110755798: translation initiation factor eIF-2B subunit gamma isoform X1 [K03241]
* 110754090: translation initiation factor eIF-2B subunit delta isoform X1 [K03680]
* 110758245: translation initiation factor eIF-2B subunit delta [K03680]
* 110759678: translation initiation factor eIF-2B subunit epsilon [K03240]
* TOPP9 (110745078): serine/threonine-protein phosphatase PP1 isoform X1 [K06269; EC 3.1.3.16]
* 110748973: serine/threonine-protein phosphatase PP1-like [K06269; EC 3.1.3.16]
* 110754323: serine/threonine-protein phosphatase PP1 isozyme 3-like [K06269; EC 3.1.3.16]
* 110756651: serine/threonine-protein phosphatase PP1 isozyme 4 [K06269; EC 3.1.3.16]
* 110762493: serine/threonine-protein phosphatase PP1 [K06269; EC 3.1.3.16]
* 110769380: serine/threonine-protein phosphatase PP1 isozyme 2-like [K06269; EC 3.1.3.16]
* 110751165: heat shock 70 kDa protein, mitochondrial [K04043]
* 110760068: heat shock 70 kDa protein, mitochondrial-like [K04043]
* 110750077: chaperonin CPN60-2, mitochondrial-like [K04077; EC 5.6.1.7]
* 110750914: chaperonin CPN60-2, mitochondrial [K04077; EC 5.6.1.7]
* CPN60A (110755420): ruBisCO large subunit-binding protein subunit alpha [K04077; EC 5.6.1.7]
* CPN60BETA4 (110757695): chaperonin 60 subunit beta 4, chloroplastic isoform X1 [K04077; EC 5.6.1.7]
* 110759034: ruBisCO large subunit-binding protein subunit beta, chloroplastic [K04077; EC 5.6.1.7]
* HSP60-3A (110759454): chaperonin CPN60-like 2, mitochondrial [K04077; EC 5.6.1.7]
* CPN60ALPHA2 (110770630): chaperonin 60 subunit alpha 2, chloroplastic [K04077; EC 5.6.1.7]
* TOR (110760196): serine/threonine-protein kinase TOR [K07203; EC 2.7.11.1]
* 110768387: regulatory-associated protein of TOR 1-like isoform X1 [K07204]
* 110771495: protein LST8 homolog isoform X1 [K08266]
* EMB2423 (110752161): uncharacterized protein LOC110752161 [K11137]
* 110768988: uncharacterized protein LOC110768988 [K20403]
